Phosphatidylserine biosynthesis in Vicugna pacos

Class: Phospholipid metabolism. Proteins placed by automatic annotation (unreviewed entries).

Member: L-serine-phosphatidylethanolamine phosphatidyltransferase (EC 2.7.8.29). Genes: LOC102534340 (A0A6J3ABL3)
  a 1,2-diacyl-sn-glycero-3-phosphoethanolamine + L-serine = a 1,2-diacyl-sn-glycero-3-phospho-L-serine + ethanolamine [RHEA:27606]
  1-(1Z-octadecenyl)-2-(5Z,8Z,11Z,14Z- eicosatetraenoyl)-sn-glycero-3-phosphoethanolamine + L-serine = 1-(1Z-octadecenyl)-2-(5Z,8Z,11Z,14Z-eicosatetraenoyl)-sn-glycero-3-phospho-L-serine + ethanolamine [RHEA:41604]
  1-hexadecanoyl-2-(4Z,7Z,10Z,13Z,16Z,19Z-docosahexaenoyl)-sn-glycero-3-phosphoethanolamine + L-serine = 1-hexadecanoyl-2-(4Z,7Z,10Z,13Z,16Z,19Z-docosahexaenoyl)-sn-glycero-3-phosphoserine + ethanolamine [RHEA:41488]
  1-(1Z-octadecenyl)-2-(9Z-octadecenoyl)-sn-glycero-3-phosphoethanolamine + L-serine = 1-(1Z-octadecenyl)-2-(9Z-octadecenoyl)-sn-glycero-3-phospho-L-serine + ethanolamine [RHEA:41600]
  1-octadecanoyl-2-(4Z,7Z,10Z,13Z,16Z,19Z-docosahexaenoyl)-sn-glycero-3-phosphoethanolamine + L-serine = 1-octadecanoyl-2-(4Z,7Z,10Z,13Z,16Z,19Z-docosahexaenoyl)-sn-glycero-3-phosphoserine + ethanolamine [RHEA:41492]
  1-octadecanoyl-2-(5Z,8Z,11Z,14Z)-eicosatetraenoyl-sn-glycero-3-phosphoethanolamine + L-serine = 1-octadecanoyl-2-(5Z,8Z,11Z,14Z)-eicosatetraenoyl-sn-glycero-3-phosphoserine + ethanolamine [RHEA:41500]
  1-(1Z-octadecenyl)-2-(4Z,7Z,10Z,13Z,16Z,19Z-docosahexaenoyl)-sn-glycero-3-phosphoethanolamine + L-serine = 1-(1Z-octadecenyl)-2-(4Z,7Z,10Z,13Z,16Z,19Z-docosahexaenoyl)-sn-glycero-3-phospho-L-serine + ethanolamine [RHEA:41496]
  1-octadecanoyl-2-(9Z-octadecenoyl)-sn-glycero-3-phosphoethanolamine + L-serine = 1-octadecanoyl-2-(9Z-octadecenoyl)-sn-glycero-3-phospho-L-serine + ethanolamine [RHEA:40795]
  1-hexadecanoyl-2-(9Z-octadecenoyl)-sn-glycero-3-phosphoethanolamine + L-serine = 1-hexadecanoyl-2-(9Z-octadecenoyl)-sn-glycero-3-phospho-L-serine + ethanolamine [RHEA:41484]
